Ubiquinone biosynthesis in Gluconobacter kanchanaburiensis NBRC 103587

Class: Cofactor biosynthesis. Proteins placed by automatic annotation (unreviewed entries).

Member: 4-hydroxybenzoate polyprenyltransferase (EC 2.5.1.39). Genes: ubiA (GKA01_13000, A0A511B8U8)
  all-trans-octaprenyl diphosphate + 4-hydroxybenzoate = 4-hydroxy-3-(all-trans-octaprenyl)benzoate + diphosphate [RHEA:27782]
Member: 2-methoxy-6-polyprenyl-1,4-benzoquinol methylase (EC 2.1.1.201); demethylmenaquinone methyltransferase (EC 2.1.1.163). Genes: ubiE (GKA01_11450, A0A511B6D9)
  a 2-methoxy-6-(all-trans-polyprenyl)benzene-1,4-diol + S-adenosyl-L-methionine = a 5-methoxy-2-methyl-3-(all-trans-polyprenyl)benzene-1,4-diol + S-adenosyl-L-homocysteine + H(+) [RHEA:28286]
  a 2-demethylmenaquinol + S-adenosyl-L-methionine = a menaquinol + S-adenosyl-L-homocysteine + H(+) [RHEA:42640]
Member: 3-demethylubiquinol 3-O-methyltransferase (EC 2.1.1.64); 2-polyprenyl-6-hydroxyphenol methylase (EC 2.1.1.222). Genes: ubiG (GKA01_11850, A0A511B6H3)
  a 3-demethylubiquinol + S-adenosyl-L-methionine = a ubiquinol + S-adenosyl-L-homocysteine + H(+) [RHEA:44380]
  a 3-(all-trans-polyprenyl)benzene-1,2-diol + S-adenosyl-L-methionine = a 2-methoxy-6-(all-trans-polyprenyl)phenol + S-adenosyl-L-homocysteine + H(+) [RHEA:31411]
Other members. Genes: visC (GKA01_23430, A0A511B9P4), GKA01_20400 (A0A511BB42)
